Oxidative phosphorylation in Sarcoptes scabiei

Class: Energy metabolism. Proteins placed by automatic annotation (unreviewed entries).

Member: cytochrome-c oxidase (EC 7.1.1.9). Genes: Q6JEP6, Q6JEP9, Q6JEQ4, Q6JEQ9, Q6JER0, Q6JER2, Q6JER3, Q6JER4, Q8HH89, COI (X5IC41), COX1 (A0A0F7GQD5), cox1 (A0A0K2JMU8)
  4 Fe(II)-[cytochrome c] + O2 + 8 H(+)(in) = 4 Fe(III)-[cytochrome c] + 2 H2O + 4 H(+)(out) [RHEA:11436]
Other members. Genes: SSS_8603 (A0A131ZSU4), SSS_7516 (A0A834R9R9), SSS_7150 (A0A834VCN9)
